# Parkinson disease - Phyllostomus hastatus (greater spear-nosed bat)
KEGG pathway phas05012
Organism: Phyllostomus hastatus (greater spear-nosed bat) (Eukaryotes > Animals > Mammals > Chiroptera)
Projected from a reference pathway through KEGG orthologs, so not all of it need apply to this organism.
Class: Human Diseases > Neurodegenerative disease

Interactions and regulation (reference wiring, genes placed by orthology):
UBA1/UBA7 binds UBA52 group (UBA52, UBB, UBC, 123807810 [RP-L40e], 123823703 [RP-S27Ae]).
PRKN has lost its interaction with UBE2L3/UBE2L6/123827015 [UBE2L3], the complex of PSMA6 group (PSMA6, PSMA2, PSMA4, PSMA7, PSMA8, PSMA5, PSMA1, PSMA3, PSMB6, PSMB7, PSMB3, PSMB2, PSMB5, PSMB1, PSMB4, 123820138 [PSMA3]) + PSMC2 group (PSMC2, PSMC1, PSMC4, PSMC6, PSMC3, PSMC5, PSMD2, PSMD1, PSMD3, PSMD9, PSMD12, PSMD11, PSMD6, PSMD7, PSMD13, BET1L, PSMD4, PSMD14, PSMD8, ADRM1, SEM1), SNCA, GPR37, SEPTIN5 and SNCAIP.
UBE2L3/UBE2L6/123827015 [UBE2L3] binds UBA52 group.
UBA52 group binds UBA52 group.
SNCA inhibits the complex of PSMA6 group + PSMC2 group.
SNCA inhibits HSPA5.
HSPA5 inhibits ATF6, ERN1 and EIF2AK3.
ATF6 induces expression of DDIT3.
EIF2AK3 activates EIF2S1.
EIF2S1 activates ATF4.
ATF4 induces expression of DDIT3.
ERN1 activates XBP1.
Adenosine activates ADORA2A.
ADORA2A activates GNAL/GNAS/123815116 [GNAS].
GNAL/GNAS/123815116 [GNAS] activates ADCY5.
ADCY5 activates 3',5'-Cyclic AMP.
3',5'-Cyclic AMP activates PRKACB/PRKACA.
Calcium cation activates CALM1 group (CALM1, CALML4, CALM2, CALM3, CALML3, CALML6, 123821009 [CALM], 123831240 [CALM]).
CALM1 group activates CAMK2A group (CAMK2A, CAMK2B, CAMK2D, CAMK2G).
CAMK2A group activates MAPT by phosphorylation.
PRKN activates PLCG1.
PLCG1 activates D-myo-Inositol 1,4,5-trisphosphate and Diacylglycerol.
D-myo-Inositol 1,4,5-trisphosphate activates ITPR1/ITPR2/ITPR3.
ITPR1/ITPR2/ITPR3 activates Calcium cation.
PRKN has lost its interaction with MAOA/MAOB.
SNCA has lost its interaction with TH.
Dopamine has lost its interaction with DRD2 and DRD1.
DRD2 has lost its interaction with GNAI3/GNAI1/GNAI2.
GNAI3/GNAI1/GNAI2 has lost its interaction with ADCY5.
DRD1 has lost its interaction with GNAL/GNAS/123815116 [GNAS].
GNAL/GNAS/123815116 [GNAS] has lost its interaction with ADCY5.
ADCY5 has lost its interaction with 3',5'-Cyclic AMP.
3',5'-Cyclic AMP has lost its interaction with PRKACB/PRKACA.
SNCA inhibits SLC18A1/SLC18A2.
Rotenone inhibits NDUFV1 group (NDUFV1, NDUFV2, NDUFV3, NDUFA1, NDUFA2, NDUFA3, COXFA4, COXFA4L2, NDUFA5, NDUFA6, NDUFA7, NDUFA8, NDUFA9, NDUFA10, NDUFAB1, NDUFA11, NDUFA12, NDUFA13, NDUFB1, NDUFB2, NDUFB3, NDUFB4, NDUFB5, NDUFB6, NDUFB7, NDUFB8, NDUFB9, NDUFB10, NDUFB11, NDUFS1, NDUFS2, NDUFS3, NDUFS4, NDUFS5, NDUFS6, NDUFS7, NDUFS8, NDUFC1, NDUFC2, 123833351 [NDUFA3], 123812535 [NDUFA4], 123820504 [NDUFA4], 123814503 [NDUFA5], 123822907 [NDUFA5], 123826900 [NDUFA5], 123829019 [NDUFA5], 123814093 [NDUFB1], 123825798 [NDUFB3], 123829684 [NDUFB7], 123806305 [NDUFB9]).
Manganese inhibits SDHA group (SDHA, SDHB, SDHC, SDHD, 123807164 [SDHC], 123807584 [SDHD]).
1-Methyl-4-phenylpyridinium inhibits NDUFV1 group.
PINK1 inhibits NDUFV1 group.
SNCA inhibits NDUFV1 group.
Calcium cation activates VDAC1 group (VDAC1, SLC25A5, SLC25A4, SLC25A31, SLC25A6, PPIF, VDAC2, VDAC3, 123811817 [SLC25A4S]).
VDAC1 group activates 123811546 [CYC] group (123811546 [CYC], 123811721 [CYC], 123826264 [CYC], 123826376 [CYC]).
123811546 [CYC] group activates CASP9.
CASP9 activates CASP3.
TRAP1 inhibits 123811546 [CYC] group.
PINK1 has lost its interaction with HTRA2.
HTRA2 inhibits 123811546 [CYC] group.
APAF1 activates CASP9.
Maneb inhibits 123806199 [UQCRFS1] group (123806199 [UQCRFS1], 123832975 [CYC1], 123830829 [QCR1], 123825550 [QCR2], 123831735 [QCR6], 123832773 [QCR6], 123806279 [QCR7], 123833068 [QCR7], 123811889 [QCR8], 123810973 [QCR9], 123813621 [QCR10]).
PINK1 has lost its interaction with PRKN.
PRKN has lost its interaction with MFN1/MFN2.
PARK7 has lost its interaction with BCL2L1.
BCL2L1 has lost its interaction with BAX.
BAX activates 123811546 [CYC] group.
PRKN has lost its interaction with BAX.
SNCA inhibits KIF5B group (KIF5B, KIF5A, KIF5C, KLC1, KLC4, KLC3, KLC2).
TUBA1C group (TUBA1C, TUBA8, TUBA3C, TUBAL3, 123806560 [TUBA], 123812863 [TUBA], 123828105 [TUBA]) binds TUBB3 group (TUBB3, TUBB, TUBB4A, TUBB1, TUBB2B, TUBB4B, TUBB6).
Reactive oxygen species inhibits KEAP1 and TXN2/TXN.
TXN2/TXN inhibits the complex of DAXX + MAP3K5.
The complex of DAXX + MAP3K5 activates MAPK10/MAPK9/MAPK8.
KEAP1 inhibits NFE2L2.
NFE2L2 induces expression of TXN2/TXN.
DAXX has lost its interaction with PARK7 and TP53.
PARK7 has lost its interaction with the complex of DAXX + MAP3K5, NFE2L2 and TP53.
TP53 induces expression of DUSP1.

Genes:
SDHA (123824609): succinate dehydrogenase [ubiquinone] flavoprotein subunit, mitochondrial [K00234; EC 1.3.5.1]
SDHB (123832053): succinate dehydrogenase [ubiquinone] iron-sulfur subunit, mitochondrial isoform X1 [K00235; EC 1.3.5.1]
123807164: LOW QUALITY PROTEIN: succinate dehydrogenase cytochrome b560 subunit, mitochondrial-like [K00236]
SDHC (123818415): succinate dehydrogenase cytochrome b560 subunit, mitochondrial [K00236]
123807584: LOW QUALITY PROTEIN: succinate dehydrogenase [ubiquinone] cytochrome b small subunit, mitochondrial-like [K00237]
SDHD (123818009): succinate dehydrogenase [ubiquinone] cytochrome b small subunit, mitochondrial isoform X1 [K00237]
MAOA (123832721): amine oxidase [flavin-containing] A [K00274; EC 1.4.3.4]
MAOB (123832792): amine oxidase [flavin-containing] B isoform X1 [K00274; EC 1.4.3.4]
123806199: ubiquinol-cytochrome c reductase iron-sulfur subunit [K00411; EC 7.1.1.8]
123832975: ubiquinol-cytochrome c reductase cytochrome c1 subunit [K00413]
123830829: ubiquinol-cytochrome c reductase core subunit 1 [K00414]
123825550: ubiquinol-cytochrome c reductase core subunit 2 [K00415]
123831735: ubiquinol-cytochrome c reductase subunit 6 [K00416]
123832773: ubiquinol-cytochrome c reductase subunit 6 [K00416]
123806279: ubiquinol-cytochrome c reductase subunit 7 [K00417]
123833068: ubiquinol-cytochrome c reductase subunit 7 [K00417]
123811889: ubiquinol-cytochrome c reductase subunit 8 [K00418]
123810973: ubiquinol-cytochrome c reductase subunit 9 [K00419]
123813621: ubiquinol-cytochrome c reductase subunit 10 [K00420]
TH (123807340): tyrosine 3-monooxygenase [K00501; EC 1.14.16.2]
PLCG1 (123814793): 1-phosphatidylinositol 4,5-bisphosphate phosphodiesterase gamma-1 isoform X1 [K01116; EC 3.1.4.11]
APAF1 (123810711): apoptotic protease-activating factor 1 isoform X1 [K02084]
ATP5PB (123804392): ATP synthase F(0) complex subunit B1, mitochondrial [K02127]
ATP5MC2 (123812687): ATP synthase F(0) complex subunit C2, mitochondrial [K02128]
ATP5MC3 (123814039): ATP synthase F(0) complex subunit C3, mitochondrial [K02128]
ATP5MC1 (123817223): ATP synthase F(0) complex subunit C1, mitochondrial isoform X1 [K02128]
123819767: F-type H+-transporting ATPase subunit 6 [K02131]
123826271: F-type H+-transporting ATPase subunit 6 [K02131]
ATP5PF (123826830): ATP synthase-coupling factor 6, mitochondrial [K02131]
ATP5F1A (123826185): ATP synthase subunit alpha, mitochondrial [K02132]
ATP5F1B (123812902): ATP synthase subunit beta, mitochondrial [K02133; EC 7.1.2.2]
ATP5F1D (123813700): ATP synthase subunit delta, mitochondrial [K02134]
ATP5F1E (123815079): ATP synthase subunit epsilon, mitochondrial [K02135]
ATP5F1C (123831098): ATP synthase subunit gamma, mitochondrial isoform X1 [K02136]
ATP5PO (123828113): ATP synthase subunit O, mitochondrial [K02137]
ATP5PD (123816769): ATP synthase subunit d, mitochondrial [K02138]
BAX (123830279): apoptosis regulator BAX [K02159]
CALM1 (123808002): calmodulin-1 [K02183]
CALML4 (123808036): calmodulin-like protein 4 isoform X1 [K02183]
CALM2 (123811737): calmodulin-2 [K02183]
123821009: calmodulin-1-like [K02183]
CALM3 (123823025): calmodulin-3 [K02183]
CALML3 (123831226): calmodulin-like protein 3 [K02183]
123831240: calmodulin-like [K02183]
CALML6 (123831845): calmodulin-like protein 6 isoform X1 [K02183]
CASP3 (123807416): caspase-3 [K02187; EC 3.4.22.56]
123806008: cytochrome c oxidase subunit 4 [K02263]
123815170: cytochrome c oxidase subunit 4 [K02263]
123825217: cytochrome c oxidase subunit 5a [K02264]
123811145: cytochrome c oxidase subunit 5b [K02265]
123821799: cytochrome c oxidase subunit 6a [K02266]
123825588: cytochrome c oxidase subunit 6a [K02266]
123813397: cytochrome c oxidase subunit 6b [K02267]
123822567: cytochrome c oxidase subunit 6b [K02267]
123823826: cytochrome c oxidase subunit 6b [K02267]
123824360: cytochrome c oxidase subunit 6b [K02267]
123824558: cytochrome c oxidase subunit 6b [K02267]
123825289: cytochrome c oxidase subunit 6b [K02267]
123833236: cytochrome c oxidase subunit 6b [K02267]
123808926: cytochrome c oxidase subunit 6c [K02268]
123811244: cytochrome c oxidase subunit 6c [K02268]
123811371: cytochrome c oxidase subunit 6c [K02268]
123811375: cytochrome c oxidase subunit 6c [K02268]
123833100: cytochrome c oxidase subunit 6c [K02268]
COX7A2L (123811641): cytochrome c oxidase subunit 7a [K02270]
123822051: cytochrome c oxidase subunit 7a [K02270]
123823748: cytochrome c oxidase subunit 7a [K02270]
123815903: cytochrome c oxidase subunit 7b [K02271]
123817363: cytochrome c oxidase subunit 7b [K02271]
123818042: cytochrome c oxidase subunit 7b [K02271]
123824316: cytochrome c oxidase subunit 7b [K02271]
123808025: cytochrome c oxidase subunit 7c [K02272]
123808735: cytochrome c oxidase subunit 7c [K02272]
123809182: cytochrome c oxidase subunit 7c [K02272]
123810432: cytochrome c oxidase subunit 7c [K02272]
123824839: cytochrome c oxidase subunit 7c [K02272]
123829465: cytochrome c oxidase subunit 8 [K02273]
DAXX (123816481): death domain-associated protein 6 [K02308]
PSMA1 (123810048): 20S proteasome subunit alpha 6 [K02725; EC 3.4.25.1]
PSMA2 (123811445): 20S proteasome subunit alpha 2 [K02726; EC 3.4.25.1]
PSMA3 (123807979): 20S proteasome subunit alpha 7 [K02727; EC 3.4.25.1]
123820138: 20S proteasome subunit alpha 7 [K02727; EC 3.4.25.1]
PSMA4 (123809702): 20S proteasome subunit alpha 3 [K02728; EC 3.4.25.1]
PSMA5 (123804499): 20S proteasome subunit alpha 5 [K02729; EC 3.4.25.1]
PSMA6 (123825219): 20S proteasome subunit alpha 1 [K02730; EC 3.4.25.1]
PSMA7 (123814880): proteasome subunit alpha type-7 [K02731; EC 3.4.25.1]
PSMA8 (123826279): proteasome subunit alpha-type 8 isoform X1 [K02731; EC 3.4.25.1]
PSMB1 (123821522): 20S proteasome subunit beta 6 [K02732; EC 3.4.25.1]
PSMB2 (123831965): 20S proteasome subunit beta 4 [K02734; EC 3.4.25.1]
PSMB3 (123817347): 20S proteasome subunit beta 3 [K02735; EC 3.4.25.1]
PSMB4 (123804490): 20S proteasome subunit beta 7 [K02736; EC 3.4.25.1]
PSMB5 (123820453): 20S proteasome subunit beta 5 [K02737; EC 3.4.25.1]
PSMB6 (123809335): 20S proteasome subunit beta 1 [K02738; EC 3.4.25.1]
PSMB7 (123823375): 20S proteasome subunit beta 2 [K02739; EC 3.4.25.1]
123807810: ubiquitin-large subunit ribosomal protein L40e [K02927]
UBA52 (123828379): ubiquitin-large subunit ribosomal protein L40e [K02927]
123823703: ubiquitin-40S ribosomal protein S27a-like [K02977]
PSMD2 (123827281): 26S proteasome regulatory subunit N1 [K03028]
PSMD4 (123804308): 26S proteasome regulatory subunit N10 [K03029]
PSMD14 (123829921): 26S proteasome regulatory subunit N11 [K03030]
PSMD8 (123823917): 26S proteasome regulatory subunit N12 [K03031]
PSMD1 (123823217): 26S proteasome regulatory subunit N2 [K03032]
PSMD3 (123817461): 26S proteasome regulatory subunit N3 [K03033]
PSMD12 (123817552): 26S proteasome regulatory subunit N5 [K03035]
PSMD11 (123817485): 26S proteasome regulatory subunit N6 [K03036]
PSMD6 (123814446): 26S proteasome regulatory subunit N7 [K03037]
PSMD7 (123805889): 26S proteasome regulatory subunit N8 [K03038]
PSMD13 (123807297): 26S proteasome regulatory subunit N9 [K03039]
BET1L (123807300): 26S proteasome regulatory subunit N9 [K03039]
PSMC2 (123811463): 26S proteasome regulatory subunit T1 [K03061]
PSMC1 (123807991): 26S proteasome regulatory subunit T2 [K03062]
PSMC4 (123823788): 26S proteasome regulatory subunit T3 [K03063]
PSMC6 (123808741): 26S proteasome regulatory subunit T4 [K03064]
PSMC3 (123810023): 26S proteasome regulatory subunit T5 [K03065]
PSMC5 (123816767): 26S proteasome regulatory subunit T6 [K03066]
UBA1 (123832757): ubiquitin-activating enzyme E1 [K03178; EC 6.2.1.45]
EIF2S1 (123808178): eukaryotic translation initiation factor 2 subunit 1 [K03237]
TXN2 (123816064): thioredoxin [K03671]
TXN (123820126): thioredoxin [K03671]
NDUFS1 (123828735): NADH-ubiquinone oxidoreductase 75 kDa subunit, mitochondrial [K03934; EC 7.1.1.2]
NDUFS2 (123818338): NADH dehydrogenase [ubiquinone] iron-sulfur protein 2, mitochondrial [K03935; EC 7.1.1.2]
NDUFS3 (123809989): NADH dehydrogenase [ubiquinone] iron-sulfur protein 3, mitochondrial [K03936; EC 7.1.1.2]
NDUFS4 (123819553): NADH dehydrogenase [ubiquinone] iron-sulfur protein 4, mitochondrial [K03937]
NDUFS5 (123831898): NADH dehydrogenase [ubiquinone] iron-sulfur protein 5 isoform X1 [K03938]
NDUFS6 (123824685): NADH dehydrogenase [ubiquinone] iron-sulfur protein 6, mitochondrial [K03939]
NDUFS7 (123813923): NADH dehydrogenase [ubiquinone] iron-sulfur protein 7, mitochondrial [K03940; EC 7.1.1.2]
NDUFS8 (123829201): NADH dehydrogenase [ubiquinone] iron-sulfur protein 8, mitochondrial [K03941; EC 7.1.1.2]
NDUFV1 (123829375): NADH dehydrogenase [ubiquinone] flavoprotein 1, mitochondrial [K03942; EC 7.1.1.2]
NDUFV2 (123826178): NADH dehydrogenase [ubiquinone] flavoprotein 2, mitochondrial [K03943; EC 7.1.1.2]
NDUFV3 (123828050): NADH dehydrogenase [ubiquinone] flavoprotein 3, mitochondrial isoform X1 [K03944]
NDUFA1 (123805221): NADH dehydrogenase [ubiquinone] 1 alpha subcomplex subunit 1 [K03945]
NDUFA2 (123812472): NADH dehydrogenase [ubiquinone] 1 alpha subcomplex subunit 2 [K03946]
NDUFA3 (123824163): NADH dehydrogenase [ubiquinone] 1 alpha subcomplex subunit 3 [K03947]
123833351: NADH dehydrogenase (ubiquinone) 1 alpha subcomplex subunit 3 [K03947]
COXFA4 (123812021): cytochrome c oxidase subunit NDUFA4 [K03948]
123812535: NADH dehydrogenase (ubiquinone) 1 alpha subcomplex subunit 4 [K03948]
COXFA4L2 (123812941): NADH dehydrogenase [ubiquinone] 1 alpha subcomplex subunit 4-like 2 [K03948]
123820504: NADH dehydrogenase (ubiquinone) 1 alpha subcomplex subunit 4 [K03948]
123814503: NADH dehydrogenase (ubiquinone) 1 alpha subcomplex subunit 5 [K03949]
123822907: NADH dehydrogenase (ubiquinone) 1 alpha subcomplex subunit 5 [K03949]
NDUFA5 (123824647): NADH dehydrogenase [ubiquinone] 1 alpha subcomplex subunit 5 [K03949]
123826900: NADH dehydrogenase (ubiquinone) 1 alpha subcomplex subunit 5 [K03949]
123829019: NADH dehydrogenase (ubiquinone) 1 alpha subcomplex subunit 5 [K03949]
NDUFA6 (123816179): NADH dehydrogenase [ubiquinone] 1 alpha subcomplex subunit 6 [K03950]
NDUFA7 (123826555): NADH dehydrogenase [ubiquinone] 1 alpha subcomplex subunit 7 [K03951]
NDUFA8 (123819642): NADH dehydrogenase [ubiquinone] 1 alpha subcomplex subunit 8 [K03952]
NDUFA9 (123813492): NADH dehydrogenase [ubiquinone] 1 alpha subcomplex subunit 9, mitochondrial [K03953]
NDUFA10 (123823171): NADH dehydrogenase [ubiquinone] 1 alpha subcomplex subunit 10, mitochondrial isoform X1 [K03954]
NDUFAB1 (123825565): acyl carrier protein, mitochondrial [K03955]
NDUFA11 (123813983): NADH dehydrogenase [ubiquinone] 1 alpha subcomplex subunit 11 [K03956]
NDUFB1 (123808962): NADH dehydrogenase [ubiquinone] 1 beta subcomplex subunit 1 isoform X1 [K03957]
123814093: NADH dehydrogenase (ubiquinone) 1 beta subcomplex subunit 1 [K03957]
NDUFB2 (123829673): NADH dehydrogenase [ubiquinone] 1 beta subcomplex subunit 2, mitochondrial isoform X1 [K03958]
NDUFB3 (123824497): NADH dehydrogenase [ubiquinone] 1 beta subcomplex subunit 3 [K03959]
123825798: NADH dehydrogenase (ubiquinone) 1 beta subcomplex subunit 3 [K03959]
NDUFB4 (123827131): NADH dehydrogenase [ubiquinone] 1 beta subcomplex subunit 4 [K03960]
NDUFB5 (123826773): NADH dehydrogenase [ubiquinone] 1 beta subcomplex subunit 5, mitochondrial [K03961]
NDUFB6 (123819739): NADH dehydrogenase [ubiquinone] 1 beta subcomplex subunit 6 [K03962]
NDUFB7 (123828268): NADH dehydrogenase [ubiquinone] 1 beta subcomplex subunit 7 [K03963]
123829684: NADH dehydrogenase (ubiquinone) 1 beta subcomplex subunit 7 [K03963]
NDUFB8 (123829129): NADH dehydrogenase [ubiquinone] 1 beta subcomplex subunit 8, mitochondrial [K03964]
123806305: NADH dehydrogenase [ubiquinone] 1 beta subcomplex subunit 9-like [K03965]
NDUFB9 (123833083): NADH dehydrogenase [ubiquinone] 1 beta subcomplex subunit 9 [K03965]
NDUFB10 (123807255): NADH dehydrogenase [ubiquinone] 1 beta subcomplex subunit 10 [K03966]
NDUFC1 (123813841): NADH dehydrogenase [ubiquinone] 1 subunit C1, mitochondrial [K03967]
NDUFC2 (123805583): NADH dehydrogenase [ubiquinone] 1 subunit C2 [K03968]
DRD1 (123806765): D(1A) dopamine receptor [K04144]
DRD2 (123819804): D(2) dopamine receptor isoform X1 [K04145]
GPR37 (123829655): prosaposin receptor GPR37 [K04243]
ADORA2A (123806670): adenosine receptor A2a [K04266]
PRKACB (123816440): cAMP-dependent protein kinase catalytic subunit beta isoform X1 [K04345; EC 2.7.11.11]
PRKACA (123828245): cAMP-dependent protein kinase catalytic subunit alpha [K04345; EC 2.7.11.11]
ATF4 (123816126): cyclic AMP-dependent transcription factor ATF-4 [K04374]
MAPT (123816832): microtubule-associated protein tau isoform X1 [K04380]
CASP9 (123832288): caspase-9 isoform X1 [K04399; EC 3.4.22.62]
MAP3K5 (123821582): mitogen-activated protein kinase kinase kinase 5 [K04426; EC 2.7.11.25]
MAPK10 (123806902): mitogen-activated protein kinase 10 isoform X1 [K04440; EC 2.7.11.24]
MAPK9 (123807193): mitogen-activated protein kinase 9 isoform X1 [K04440; EC 2.7.11.24]
MAPK8 (123820887): mitogen-activated protein kinase 8 isoform X1 [K04440; EC 2.7.11.24]
TP53 (123809443): cellular tumor antigen p53 [K04451]
DDIT3 (123812775): DNA damage-inducible transcript 3 protein [K04452]
CAMK2A (123806400): calcium/calmodulin-dependent protein kinase type II subunit alpha isoform X1 [K04515; EC 2.7.11.17]
CAMK2B (123811379): calcium/calmodulin-dependent protein kinase type II subunit beta isoform X1 [K04515; EC 2.7.11.17]
CAMK2D (123813723): calcium/calmodulin-dependent protein kinase type II subunit delta isoform X1 [K04515; EC 2.7.11.17]
CAMK2G (123821027): calcium/calmodulin-dependent protein kinase type II subunit gamma isoform X1 [K04515; EC 2.7.11.17]
SNCA (123806863): alpha-synuclein [K04528]
UBE2L3 (123806616): ubiquitin-conjugating enzyme E2 L3 [K04552; EC 2.3.2.23]
123827015: ubiquitin-conjugating enzyme E2 L3 [K04552; EC 2.3.2.23]
UBE2L6 (123831462): ubiquitin/ISG15-conjugating enzyme E2 L6 [K04553; EC 2.3.2.23]
UBE2J2 (123832060): ubiquitin-conjugating enzyme E2 J2 [K04554; EC 2.3.2.23]
UBE2G2 (123828000): ubiquitin-conjugating enzyme E2 G2 [K04555; EC 2.3.2.23]
PRKN (123822135): E3 ubiquitin-protein ligase parkin isoform X1 [K04556; EC 2.3.2.31]
SEPTIN5 (123806589): septin-5 isoform X1 [K04557]
SNCAIP (123818095): synphilin-1 [K04558]
SOD1 (123828075): superoxide dismutase [Cu-Zn] [K04565; EC 1.15.1.1]
BCL2L1 (123814855): bcl-2-like protein 1 isoform X1 [K04570]
GNAI3 (123804401): guanine nucleotide-binding protein G(i) subunit alpha-3 [K04630]
GNAI1 (123811789): guanine nucleotide-binding protein G(i) subunit alpha-1 [K04630]
GNAI2 (123830671): guanine nucleotide-binding protein G(i) subunit alpha-2 [K04630]
123815116: guanine nucleotide-binding protein G(s) subunit alpha [K04632]
GNAS (123815292): guanine nucleotide-binding protein G(s) subunit alpha isoforms XLas isoform X1 [K04632]
GNAL (123826403): guanine nucleotide-binding protein G(olf) subunit alpha isoform X1 [K04633]
ITPR1 (123830469): inositol 1,4,5-trisphosphate receptor type 1 isoform X1 [K04958]
ITPR2 (123812354): inositol 1,4,5-trisphosphate receptor type 2 [K04959]
ITPR3 (123815944): inositol 1,4,5-trisphosphate receptor type 3 isoform X1 [K04960]
RYR3 (123808021): ryanodine receptor 3 [K04963]
SLC6A3 (123824758): sodium-dependent dopamine transporter [K05036]
UCHL1 (123815802): ubiquitin carboxyl-terminal hydrolase L1 [K05611; EC 3.4.19.12]
NFE2L2 (123826398): nuclear factor erythroid 2-related factor 2 isoform X1 [K05638]
PARK7 (123832179): protein DJ-1 [K05687; EC 3.5.1.124]
PINK1 (123831619): serine\/threonine-protein kinase PINK1, mitochondrial [K05688; EC 2.7.11.1]
VDAC1 (123806839): voltage-dependent anion-selective channel protein 1 [K05862]
SLC25A5 (123805109): ADP/ATP translocase 2 [K05863]
SLC25A4 (123807679): ADP/ATP translocase 1 [K05863]
123811817: ADP/ATP translocase 3-like [K05863]
SLC25A31 (123814072): ADP/ATP translocase 4 [K05863]
SLC25A6 (123830028): ADP/ATP translocase 3 [K05863]
MFN2 (123831753): mitofusin-2 [K06030; EC 3.6.5.-]
ADRM1 (123815378): 26S proteasome regulatory subunit N13 [K06691]
PSMD9 (123821570): 26S proteasome regulatory subunit N4 [K06693]
123806560: tubulin alpha-3 chain [K07374]
123812863: tubulin alpha-1B chain isoform X1 [K07374]
TUBA1C (123812864): tubulin alpha-1C chain [K07374]
TUBA8 (123818736): tubulin alpha-8 chain isoform X1 [K07374]
TUBA3C (123822762): LOW QUALITY PROTEIN: tubulin alpha-3C chain [K07374]
123828105: tubulin alpha-4A chain [K07374]
TUBAL3 (123831161): tubulin alpha chain-like 3 isoform X1 [K07374]
TUBB3 (123805754): LOW QUALITY PROTEIN: tubulin beta-3 chain [K07375]
TUBB (123810347): tubulin beta chain [K07375]
TUBB4A (123813801): tubulin beta-4A chain isoform X1 [K07375]
TUBB1 (123814961): tubulin beta-1 chain isoform X1 [K07375]
TUBB2B (123820805): LOW QUALITY PROTEIN: tubulin beta-2B chain [K07375]
TUBB4B (123823367): tubulin beta-4B chain isoform X1 [K07375]
TUBB6 (123825961): tubulin beta-6 chain [K07375]
ADCY5 (123826843): adenylate cyclase type 5 isoform X1 [K08045; EC 4.6.1.1]
SLC18A1 (123828380): chromaffin granule amine transporter [K08155]
SLC18A2 (123828675): synaptic vesicular amine transporter [K08155]
HTRA2 (123811483): serine protease HTRA2, mitochondrial isoform X1 [K08669; EC 3.4.21.108]
123811546: cytochrome c [K08738]
123811721: cytochrome c [K08738]
123826264: cytochrome c [K08738]
123826376: cytochrome c [K08738]
UBB (123809278): ubiquitin B/C [K08770]
UBC (123821466): ubiquitin B/C [K08770]
LRRK2 (123812430): leucine-rich repeat serine\/threonine-protein kinase 2 isoform X1 [K08844; EC 2.7.11.1]
ERN1 (123816997): serine/threonine-protein kinase/endoribonuclease IRE1 [K08852; EC 2.7.11.1, 3.1.26.-]
EIF2AK3 (123816301): eukaryotic translation initiation factor 2-alpha kinase 3 [K08860; EC 2.7.11.1]
XBP1 (123811000): LOW QUALITY PROTEIN: X-box-binding protein 1 [K09027]
ATF6 (123818349): cyclic AMP-dependent transcription factor ATF-6 alpha isoform X1 [K09054]
TRAP1 (123807140): TNF receptor-associated protein 1 [K09488]
HSPA5 (123823431): endoplasmic reticulum chaperone BiP [K09490; EC 5.6.1.10]
PPIF (123821079): peptidyl-prolyl cis-trans isomerase F, mitochondrial [K09565; EC 5.2.1.8]
KIF5B (123806778): kinesin-1 heavy chain isoform X1 [K10396; EC 5.6.1.3]
KIF5A (123812667): kinesin heavy chain isoform X1 [K10396; EC 5.6.1.3]
KIF5C (123833110): kinesin heavy chain [K10396; EC 5.6.1.3]
KLC1 (123808832): kinesin light chain 1 isoform X1 [K10407]
KLC4 (123821534): kinesin light chain 4 isoform X1 [K10407]
KLC3 (123822957): kinesin light chain 3 isoform X1 [K10407]
KLC2 (123829425): kinesin light chain 2 [K10407]
KEAP1 (123828183): kelch-like protein 19 [K10456]
UBE2G1 (123809349): ubiquitin-conjugating enzyme E2 G1 [K10575; EC 2.3.2.23]
UBE2J1 (123821433): ubiquitin-conjugating enzyme E2 J1 [K10578; EC 2.3.2.23]
UBA7 (123830852): ubiquitin-activating enzyme E1-like [K10698; EC 6.2.1.45]
SEM1 (123811775): 26S proteasome complex subunit SEM1 [K10881]
NDUFB11 (123832760): NADH dehydrogenase [ubiquinone] 1 beta subcomplex subunit 11, mitochondrial [K11351]
NDUFA12 (123810668): NADH dehydrogenase [ubiquinone] 1 alpha subcomplex subunit 12 [K11352]
NDUFA13 (123828390): NADH dehydrogenase [ubiquinone] 1 alpha subcomplex subunit 13 [K11353]
SLC39A1 (123804823): zinc transporter ZIP1 [K14709]
SLC39A2 (123808486): zinc transporter ZIP2 [K14709]
SLC39A3 (123814184): zinc transporter ZIP3 [K14709]
123820488: zinc transporter ZIP2-like isoform X1 [K14709]
SLC39A4 (123832935): zinc transporter ZIP4 [K14710]
SLC39A5 (123812358): zinc transporter ZIP5 isoform X1 [K14711]
SLC39A6 (123825998): zinc transporter ZIP6 [K14712]
SLC39A7 (123815833): zinc transporter SLC39A7 [K14713]
SLC39A8 (123806805): metal cation symporter ZIP8 [K14714]
SLC39A9 (123808163): zinc transporter ZIP9 isoform X1 [K14715]
123823083: LOW QUALITY PROTEIN: zinc transporter ZIP9-like [K14715]
SLC39A10 (123805099): zinc transporter ZIP10 [K14716]
SLC39A11 (123817679): zinc transporter ZIP11 isoform X1 [K14717]
SLC39A12 (123831217): zinc transporter ZIP12 isoform X1 [K14718]
SLC39A13 (123810181): zinc transporter ZIP13 isoform X1 [K14719]
SLC39A14 (123828187): metal cation symporter ZIP14 isoform X1 [K14720]
VDAC2 (123820947): voltage-dependent anion-selective channel protein 2 [K15040]
VDAC3 (123807653): voltage-dependent anion-selective channel protein 3 isoform X1 [K15041]
MCU (123821054): calcium uniporter protein, mitochondrial isoform X1 [K20858]
DUSP1 (123813204): dual specificity protein phosphatase 1 [K21278; EC 3.1.3.16, 3.1.3.48]
MFN1 (123827152): mitofusin 1 [K21356; EC 3.6.5.-]
SLC11A2 (123812993): natural resistance-associated macrophage protein 2 [K21398]
